One subsystem of Path2Models BMID000000142311, a genome-scale metabolic model of Francisella noatunensis subsp. orientalis (strain Toba 04): 3 reactions and 3 genes.
The model assigns no subsystems; reactions are grouped by the KEGG pathway of their KEGG reaction, so a group may be only a fragment of its pathway. Arrows are two-way because the pipeline did not curate directions.

1. R02670, EC 1.11.1.21, 1.11.1.6
   2 H(+) + 2 hydrogen peroxide + 2 superoxide + Cinnavalininate <=> 2 3-hydroxyanthranilate + 4 dioxygen  (intracellular)
   Genes: OOM_1206
   KEGG R02670

2. (S)-3-Hydroxybutanoyl-CoA:NAD+ oxidoreductase, EC 1.1.1.157, 1.1.1.211, 1.1.1.35
   H(+) + NADH(2-) + acetoacetyl-CoA(4-) <=> (S)-3-hydroxybutanoyl-CoA(4-) + NAD(+)  (intracellular)
   Genes: OOM_0798
   KEGG R01975

3. 2-oxoadipate dehydrogenase complex, EC 1.2.1.52, 1.2.4.2, 1.8.1.4, 2.3.1.61
   CoA + 2-oxoadipate(2-) + NAD(+) <=> NADH(2-) + CO(2) + glutaryl-CoA(5-)  (intracellular)
   Genes: OOM_0571
   KEGG R01933

Genes: OOM_0798, OOM_0571, OOM_1206

Subsystem: Tryptophan metabolism